# Cobalamin transport and metabolism - Saccharomonospora xinjiangensis
KEGG pathway sacc04980
Organism: Saccharomonospora xinjiangensis (Prokaryotes > Bacteria > Actinomycetota > Saccharomonospora)
The steps and any description are KEGG's general ones. This genome's genes are matched to them by orthology.
Class: Organismal Systems > Digestive system

## Interactions and regulation (reference wiring, genes placed by orthology)
Key: -> activation, -| inhibition, => induced expression, =| repressed expression, --- binding, -+- dissociation, ..> indirect effect, -/- lost interaction, ... state change.
EYD13_16310 [MMAB] -> Cob(II)alamin (binding/association)
Cobamide coenzyme -> mutA/mutB
Cobamide coenzyme --- EYD13_03180 [MMAA]
EYD13_03180 [MMAA] --- mutA/mutB

## Genes
EYD13_16310: Cob(I)yrinic acid a,c-diamide adenosyltransferase [K00798; EC 2.5.1.17]
EYD13_03180: putative GTPase [K07588; EC 3.6.5.-]
mutA (EYD13_03170): Methylmalonyl-CoA mutase small subunit [K01847; EC 5.4.99.2]
mutB (EYD13_03175): Methylmalonyl-CoA mutase large subunit [K01847; EC 5.4.99.2]
metH (EYD13_14825): Methionine synthase [K00548; EC 2.1.1.13]
